One subsystem of Aliivibrio_sp__A13_bc59__testmultiplegenomes_RAST_fbamodel_SEED_model (TheMEMOLab/SalmonMicrobialGenomeAtlas_SMGA), a genome-scale metabolic model of Aliivibrio sp.: 5 reactions and 13 genes.
The model file names no subsystems; reactions are grouped by the subsystem or pathway that their identifiers have in BiGG, VMH, KEGG or MetaCyc, so a group may be only a fragment of its pathway.

1. gamma-L-Glutamyl-L-cysteine:glycine ligase (ADP-forming), EC 6.3.2.3
   ATP + Glycine + gamma-Glutamylcysteine => ADP + Phosphate + GSH + H+  (cytosol_0)
   Genes: Aliivibrio_sp._A13_bc59__testmultiplegenomes.RAST.CDS.1760 or Aliivibrio_sp._A13_bc59__testmultiplegenomes.RAST.CDS.1870

2. glutathione gamma glutamylaminopeptidase, EC 2.3.2.2, 3.4.19.13
   H2O + GSH <=> L-Glutamate + Cys-Gly  (cytosol_0)
   Genes: Aliivibrio_sp._A13_bc59__testmultiplegenomes.RAST.CDS.3154

3. L-Glutamate:L-cysteine gamma-ligase (ADP-forming), EC 6.3.2.2
   ATP + L-Glutamate + L-Cysteine => ADP + Phosphate + H+ + gamma-Glutamylcysteine  (cytosol_0)
   Genes: Aliivibrio_sp._A13_bc59__testmultiplegenomes.RAST.CDS.1763 or Aliivibrio_sp._A13_bc59__testmultiplegenomes.RAST.CDS.1764 or Aliivibrio_sp._A13_bc59__testmultiplegenomes.RAST.CDS.105

4. L cysteinylglycine dipeptidase, EC 3.4.11.1, 3.4.11.2, 3.4.11.23
   H2O + Cys-Gly <=> Glycine + L-Cysteine  (cytosol_0)
   Genes: Aliivibrio_sp._A13_bc59__testmultiplegenomes.RAST.CDS.1716 or Aliivibrio_sp._A13_bc59__testmultiplegenomes.RAST.CDS.1172 or Aliivibrio_sp._A13_bc59__testmultiplegenomes.RAST.CDS.913 or (Aliivibrio_sp._A13_bc59__testmultiplegenomes.RAST.CDS.1560 or Aliivibrio_sp._A13_bc59__testmultiplegenomes.RAST.CDS.1896) or Aliivibrio_sp._A13_bc59__testmultiplegenomes.RAST.CDS.1172 or Aliivibrio_sp._A13_bc59__testmultiplegenomes.RAST.CDS.180

5. glutathione:NADP+ oxidoreductase, EC 1.6.4.2, 1.8.1.7
   NADP + 2 GSH <=> NADPH + H+ + Oxidized glutathione  (cytosol_0)
   Genes: Aliivibrio_sp._A13_bc59__testmultiplegenomes.RAST.CDS.2239

Subsystem: Glutathione metabolism